# Ascorbate and aldarate metabolism - Streptomyces parvus
KEGG pathway spaz00053
Organism: Streptomyces parvus (Prokaryotes > Bacteria > Actinomycetota > Streptomyces)
The steps and any description are KEGG's general ones. This genome's genes are matched to them by orthology.
Only part of this genome's gene assignments is listed here.
Class: Metabolism > Carbohydrate metabolism

Reactions
  L-Ribulose 5-phosphate <=> D-Xylulose 5-phosphate (R05850, EC 5.1.3.4). Catalysed by L-ribulose-5-phosphate 4-epimerase: araD (ABXI76_33615).
  D-Glucuronolactone <=> D-Glucarate. D-Glucuronolactone + NAD+ + 2 H2O <=> D-Glucarate + NADH + H+ (R02957, EC 1.2.1.3). Catalysed by aldehyde dehydrogenase (NAD+): ABXI76_13035, ABXI76_20450, ABXI76_27070.
  2,5-Dioxopentanoate <=> 2-Oxoglutarate. 2,5-Dioxopentanoate + NADP+ + H2O <=> 2-Oxoglutarate + NADPH + H+ (R00264, EC 1.2.1.3). Catalysed by aldehyde dehydrogenase (NAD+): ABXI76_13035, ABXI76_20450, ABXI76_27070.
